Reactions with no subsystem in Streptomyces griseofuscus NRRL B 5429
Subsystem of EMBL GEMs Streptomyces griseofuscus NRRL B 5429, a genome-scale metabolic model of Streptomyces griseofuscus NRRL B 5429. It holds 25 reactions and 19 genes.

1. Arsenate reductase (thioredoxin) (ASR2), EC 1.20.4.4
   Arsenate + Reduced thioredoxin → Arsenite + H2O + Oxidized thioredoxin  (cytosol)
   Genes: HEP81_RS20800 [WP_037653412_1]

2. Cystathionine b synthase (CYSTS_2)
   L-Homocysteine + L-Serine → H2O + L Cystathionine  (cytosol)

3. Cystathionine g lyase (CYSTGL_1)
   H2O + L Cystathionine → 2-Oxobutanoate + L-Cysteine + Ammonium  (cytosol)
   Genes: WP_051850200.1

4. Cysteine lyase (nadph) (CYSLY3)
   L-Cysteine + H+ + NADPH → L-Alanine + Hydrogen sulfide + NADP+  (cytosol)
   Genes: HEP81_RS29335 [WP_037656681_1]

5. Biomass reaction (Growth)
   0.000215957 10-Formyltetrahydrofolate + 0.497466 L-Alanine + 0.000215957 S-Adenosyl-L-methionine + 0.286451 L-Arginine + 0.233442 L-Asparagine + 0.233442 L-Aspartate + 52.4155 ATP + 0.00504062 Calcium + 0.00504062 Chloride + 0.000557809 CoA + 9.68419e-05 Co2+ + 0.129292 CTP + 0.000686609 Cu2+ + 0.0886878 L-Cysteine + 0.0253397 DATP + 0.0261638 DCTP + 0.0261638 DGTP + 0.0253397 DTTP + 0.000215957 FAD + 0.00650293 Fe2+ + 0.00756142 Fe3+ + 0.254849 L-Glutamine + 0.254849 L-Glutamate + 0.59329 Glycine + 0.208303 GTP + 47.0666 H2O + 0.0917461 L-Histidine + 0.281354 L-Isoleucine + 0.189029 Potassium + 0.436303 L-Leucine + 0.332324 L-Lysine + 0.148832 L-Methionine + 0.00840103 Magnesium + 0.000215957 5,10-Methylenetetrahydrofolate + 0.000669178 Mn2+ + 9.68419e-05 Menaquinol 8 + 0.00177318 NAD+ + 0.000432883 NADP+ + 0.179414 L-Phenylalanine + 0.214074 L-Proline + 0.000215957 Pyridoxal 5'-phosphate + 0.000215957 Riboflavin + 0.208977 L-Serine + 0.004201 Sulfate + 0.000215957 5,6,7,8-Tetrahydrofolate + 0.000215957 Thiamine diphosphate + 0.245675 L-Threonine + 0.0550478 L-Tryptophan + 0.133541 L-Tyrosine + 0.0968419 Undecaprenyl-diphospho-N-acetylmuramoyl-(N-acetylglucosamine)-L-ala-D-glu-meso-2,6-diaminopimeloyl-D-ala-D-ala + 0.139553 UTP + 0.409798 L-Valine + 0.000330231 Zinc → 52.2462 ADP + 52.2462 H+ + 52.242 Phosphate + 0.749462 Diphosphate  (cytosol)

6. ECHH 0 (ECHH_0)
   H2 + 2 Ferredoxin (oxidized) 2[4Fe-4S] ⇌ 2 H+ + 2 Ferredoxin (reduced) 2[4Fe-4S]  (cytosol)

7. 3 hydroxyacyl CoA dehydratase  3 hydroxydodecanoyl CoA (ECOAH5_2)
   (S)-3-Hydroxydodecanoyl-CoA ⇌ H2O + Trans Dodec 2 enoyl CoA  (cytosol)
   Genes: HEP81_RS15075 [WP_037656145_1] or HEP81_RS00065 [WP_037661866_1]

8. NAD(P)H-flavin oxidoreductase (FLDO), EC 1.5.1.39
   Reduced FMN + NADP+ → FMN + H+ + NADPH  (cytosol)
   Genes: HEP81_RS04260 [WP_037656987_1]

9. 3 hydroxyacyl CoA dehydrogenase  acetoacetyl CoA (HACD1_2)
   Acetoacetyl-CoA + H+ + NADH ⇌ NAD+ + S 3 Hydroxybutyryl CoA  (cytosol)
   Genes: HEP81_RS13195 [WP_037656480_1]

10. 3 hydroxyacyl CoA dehydratase  3 hydroxybutanoyl CoA (ECOAH1_2)
   S 3 Hydroxybutyryl CoA ⇌ Crotonoyl-CoA + H2O  (cytosol)
   Genes: HEP81_RS15075 [WP_037656145_1] or HEP81_RS00065 [WP_037661866_1]

11. HOPNTAL3, EC 4.1.3.39
   4-Hydroxy-2-oxopentanoate → Acetaldehyde + Pyruvate  (cytosol)
   Genes: dmpG [WP_037654864_1]

12. Alcohol dehydrogenase (ethanol, NADP) (ALCD2yi), EC 1.1.1.71
   Acetaldehyde + H+ + NADPH → Ethanol + NADP+  (cytosol)
   Genes: HEP81_RS02585 [WP_037664161_1]

13. Acetohydroxy acid isomeroreductase (KARA1i), EC 1.1.1.86
   (S)-2-Acetolactate + H+ + NADPH → (R)-2,3-Dihydroxy-3-methylbutanoate + NADP+  (cytosol)
   Genes: ilvC [WP_037657260_1]

14. 3-ketoacyl-CoA thiolase (KAT2), EC 2.3.1.9
   3-Oxohexanoyl-CoA + CoA → Acetyl-CoA + Butanoyl-CoA  (cytosol)
   Genes: HEP81_RS26900 [WP_037656209_1] or HEP81_RS32170 [WP_037658069_1]

15. Hydroxymethylglutaryl CoA synthase (ir) (HMGCOASi), EC 2.3.3.10
   Acetoacetyl-CoA + Acetyl-CoA + H2O → CoA + H+ + Hydroxymethylglutaryl CoA  (cytosol)

16. 3-ketoacyl-CoA thiolase (KAT3), EC 2.3.1.9
   3-Oxooctanoyl-CoA + CoA → Acetyl-CoA + Hexanoyl-CoA (n-C6:0CoA)  (cytosol)
   Genes: HEP81_RS26900 [WP_037656209_1] or HEP81_RS32170 [WP_037658069_1]

17. 3-ketoacyl-CoA thiolase (KAT4), EC 2.3.1.9
   3-Oxodecanoyl-CoA + CoA → Acetyl-CoA + Octanoyl-CoA (n-C8:0CoA)  (cytosol)
   Genes: HEP81_RS26900 [WP_037656209_1] or HEP81_RS32170 [WP_037658069_1]

18. 3-ketoacyl-CoA thiolase (KAT5), EC 2.3.1.9
   3-Oxododecanoyl-CoA + CoA → Acetyl-CoA + Decanoyl-CoA (n-C10:0CoA)  (cytosol)
   Genes: HEP81_RS26900 [WP_037656209_1] or HEP81_RS32170 [WP_037658069_1]

19. 3-ketoacyl-CoA thiolase (KAT6), EC 2.3.1.9
   3-Oxotetradecanoyl-CoA + CoA → Acetyl-CoA + Dodecanoyl-CoA (n-C12:0CoA)  (cytosol)
   Genes: HEP81_RS26900 [WP_037656209_1] or HEP81_RS32170 [WP_037658069_1]

20. 3-ketoacyl-CoA thiolase (KAT7), EC 2.3.1.9
   3-Oxohexadecanoyl-CoA + CoA → Acetyl-CoA + Tetradecanoyl-CoA (n-C14:0CoA)  (cytosol)
   Genes: HEP81_RS26900 [WP_037656209_1] or HEP81_RS32170 [WP_037658069_1]

21. Nicotinate phosphoribosyltransferase (NCTPPRT)
   Nicotinate D-ribonucleotide + Diphosphate ⇌ H+ + Nicotinate + 5-Phospho-alpha-D-ribose 1-diphosphate  (cytosol)
   Genes: HEP81_RS24365 [WP_037651455_1]

22. NADH oxidase (NOX), EC 1.6.3.3
   H+ + NADH + O2 → Hydrogen peroxide + NAD+  (cytosol)
   Genes: WP_037663828.1 and HEP81_RS05030 [WP_051850726_1]

23. Phosphoglycerate kinase (PGK_1)
   3-Phospho-D-glyceroyl phosphate + ADP ⇌ 3-Phospho-D-glycerate + ATP  (cytosol)
   Genes: HEP81_RS29055 [WP_037662716_1]

24. Phosphoglycerate mutase (PGM_1), EC 5.4.2.12
   3-Phospho-D-glycerate ⇌ D-Glycerate 2-phosphate  (cytosol)
   Genes: HEP81_RS25860 [WP_037655255_1] or HEP81_RS11100 [WP_037663228_1]

25. PPGKr, EC 3.1.3.9
   D-Glucose 6-phosphate + H2O → D-Glucose + Phosphate  (cytosol)
   Genes: ppgK [WP_037661718_1]